Organism: Pseudonocardia hierapolitana. Proteins placed by automatic annotation (unreviewed entries).

Sub-pathway: D-xylulose 5-phosphate from L-arabinose (bacterial route)
Step 1 of 3: L-arabinose isomerase (EC 5.3.1.4). Genes: araA (FHX44_117122, A0A561T242)
  beta-L-arabinopyranose = L-ribulose [RHEA:14821]
Step 2 of 3: ribulokinase (EC 2.7.1.16). Genes: araB (FHX44_117124, A0A561T248)
  L-ribulose + ATP = L-ribulose 5-phosphate + ADP + H(+) [RHEA:22072]
  D-ribulose + ATP = D-ribulose 5-phosphate + ADP + H(+) [RHEA:17601]

Pathway: L-arabinose degradation via L-ribulose (carbohydrate degradation) in Pseudonocardia hierapolitana.
